Lipoprotein biosynthesis (diacylglyceryl transfer) in Stenotrophobium rhamnosiphilum

Class: Protein modification. Proteins placed by automatic annotation (unreviewed entries).

Member: phosphatidylglycerol--prolipoprotein diacylglyceryl transferase (EC 2.5.1.145). Genes: lgt (CJD38_03795, A0A2T5MKY0)
  L-cysteinyl-[prolipoprotein] + a 1,2-diacyl-sn-glycero-3-phospho-(1'-sn-glycerol) = an S-1,2-diacyl-sn-glyceryl-L-cysteinyl-[prolipoprotein] + sn-glycerol 1-phosphate + H(+) [RHEA:56712]
